Organism: Segnochrobactrum spirostomi. Proteins placed by automatic annotation (unreviewed entries).

Member: L-erythrulose-1-phosphate isomerase (EC 5.3.1.33). Genes: tpiA (F0357_04340, A0A6A7XZD9)
  L-erythrulose 1-phosphate = D-erythrulose 4-phosphate [RHEA:49588]

Pathway: erythritol degradation (carbohydrate metabolism) in Segnochrobactrum spirostomi.
